Glycerol degradation via glycerol kinase pathway in Sphaerosporella brunnea

Class: Polyol metabolism. Proteins placed by automatic annotation (unreviewed entries).

Other members. Genes: FN846DRAFT_775386 (A0A5J5F2M6)
